Fatty acid oxidation in Bacteroides uniformis ERR2221253
Subsystem of AGORA2 Bacteroides uniformis ERR2221253, a genome-scale metabolic model of Bacteroides uniformis ERR2221253, version 2.01. It holds 3 reactions and 5 genes.

reaction | equation | compartment | EC | gene rule | PMID
ACCOAC: Acetyl Coenzyme A Carboxylase | Acetyl-CoA + ATP + Bicarbonate → ADP + H+ + Malonyl-CoA + phosphate | cytosol | 6.4.1.2 | ERR2221253.contigs.RAST.CDS.3025 | -
MCOATA: Malonyl Coenzyme A-Acp Transacylase | acyl carrier protein + Malonyl-CoA ⇌ CoA + Malonyl-[acyl-carrier protein] | cytosol | 2.3.1.85 | ERR2221253.contigs.RAST.CDS.2328 | -
ACOATA: Acetyl Coenzyme A Acp Transacylase | acyl carrier protein + Acetyl-CoA ⇌ Acetyl-ACP + CoA | cytosol | 2.3.1.38 | ERR2221253.contigs.RAST.CDS.2135 and (ERR2221253.contigs.RAST.CDS.925 or ERR2221253.contigs.RAST.CDS.1674) | -